N(7)-methylguanine-tRNA biosynthesis in Klebsiella indica

Class: tRNA modification. Proteins placed by automatic annotation (unreviewed entries).

Member: tRNA (guanine(46)-N(7))-methyltransferase (EC 2.1.1.33). Genes: trmB (FE839_10785, A0A5R9LIT8)
  guanosine(46) in tRNA + S-adenosyl-L-methionine = N(7)-methylguanosine(46) in tRNA + S-adenosyl-L-homocysteine [RHEA:42708]
